Pathway: Pyrimidine metabolism - Zobellia laminariae
KEGG pathway zla00240
Organism: Zobellia laminariae (Prokaryotes > Bacteria > Bacteroidota > Zobellia)
Derived from the reference map by orthology, which does not show that the pathway is active here.
Only part of this genome's gene assignments is listed here.
Class: Metabolism > Nucleotide metabolism

Pyrimidine ribonucleotide biosynthesis, UMP => UDP/UTP,CDP/CTP (module M00052, complete in this genome)
1. UMP <=> UDP. ATP + UMP <=> ADP + UDP (R00158, EC 2.7.4.22). Catalysed by uridylate kinase: pyrH (Q5W13_11640).
2. UDP <=> UTP. ATP + UDP <=> ADP + UTP (R00156, EC 2.7.4.6). Catalysed by nucleoside-diphosphate kinase: Q5W13_23935.
3. UTP => CTP. ATP + UTP + Ammonia <=> ADP + Orthophosphate + CTP (R00571, EC 6.3.4.2). Catalysed by CTP synthase: Q5W13_02490. Alternatively: ATP + UTP + L-Glutamine + H2O <=> ADP + Orthophosphate + CTP + L-Glutamate (R00573, EC 6.3.4.2). Catalysed by CTP synthase: Q5W13_02490.
4. CTP <=> CDP. ATP + CDP <=> ADP + CTP (R00570, EC 2.7.4.6). Catalysed by nucleoside-diphosphate kinase: Q5W13_23935.

Pyrimidine deoxyribonucleotide biosynthesis, UDP => dTTP (module M00938, partly present)
1. UDP => dUDP. dUDP + Thioredoxin disulfide + H2O <=> Thioredoxin + UDP (R02018, EC 1.17.4.1). Catalysed by ribonucleoside-diphosphate reductase beta chain: Q5W13_15095.
2. dUDP <=> dUTP. ATP + dUDP <=> ADP + dUTP (R02331, EC 2.7.4.6). Catalysed by nucleoside-diphosphate kinase: Q5W13_23935.
3. dUTP => dUMP. dUTP + H2O <=> dUMP + Diphosphate (R02100, EC 3.6.1.23). Catalysed by dUTP diphosphatase: dut (Q5W13_08840).
4. dUMP => dTMP. dUMP + 5,10-Methylenetetrahydrofolate <=> Dihydrofolate + dTMP (R02101, EC 2.1.1.45). Catalysed by thymidylate synthase: Q5W13_04250.
5. dTMP => dTDP. Reaction R02094.
6. dTDP <=> dTTP. ATP + dTDP <=> ADP + dTTP (R02093, EC 2.7.4.6). Catalysed by nucleoside-diphosphate kinase: Q5W13_23935.

Deoxyribonucleotide biosynthesis, ADP/GDP/CDP/UDP => dATP/dGTP/dCTP/dUTP (module M00053, partly present)
1. ADP => dADP. dADP + Thioredoxin disulfide + H2O <=> Thioredoxin + ADP (R02017, EC 1.17.4.1). Catalysed by ribonucleoside-diphosphate reductase beta chain: Q5W13_15095.
2. dADP => dATP. ATP + dADP <=> ADP + dATP (R01137, EC 2.7.4.6). Catalysed by nucleoside-diphosphate kinase: Q5W13_23935.
3. New starting compound: GDP => dGDP. dGDP + Thioredoxin disulfide + H2O <=> GDP + Thioredoxin (R02019, EC 1.17.4.1). Catalysed by ribonucleoside-diphosphate reductase beta chain: Q5W13_15095.
4. dGDP => dGTP. ATP + dGDP <=> ADP + dGTP (R01857, EC 2.7.4.6). Catalysed by nucleoside-diphosphate kinase: Q5W13_23935.
5. New starting compound: CDP => dCDP. dCDP + Thioredoxin disulfide + H2O <=> Thioredoxin + CDP (R02024, EC 1.17.4.1). Catalysed by ribonucleoside-diphosphate reductase beta chain: Q5W13_15095.
6. dCDP <=> dCTP. ATP + dCDP <=> ADP + dCTP (R02326, EC 2.7.4.6). Catalysed by nucleoside-diphosphate kinase: Q5W13_23935.
7. New starting compound: UDP => dUDP. Reaction R02018 (Q5W13_15095), as in step 1 of module M00938.
8. dUDP <=> dUTP. Reaction R02331 (Q5W13_23935), as in step 2 of module M00938.

Further reactions
* L-Glutamine => Carbamoyl phosphate. 2 ATP + L-Glutamine + HCO3- + H2O <=> 2 ADP + Orthophosphate + L-Glutamate + Carbamoyl phosphate (R00575, EC 6.3.5.5). Catalysed by carbamoyl-phosphate synthase large subunit: Q5W13_05485, carB (Q5W13_16855); carbamoyl-phosphate synthase small subunit: carA (Q5W13_12560).
* Carbamoyl phosphate => N-Carbamoyl-L-aspartate. Carbamoyl phosphate + L-Aspartate <=> Orthophosphate + N-Carbamoyl-L-aspartate (R01397, EC 2.1.3.2). Catalysed by aspartate carbamoyltransferase catalytic subunit: Q5W13_02215.
* N-Carbamoyl-L-aspartate <=> (S)-Dihydroorotate. (S)-Dihydroorotate + H2O <=> N-Carbamoyl-L-aspartate (R01993, EC 3.5.2.3). Catalysed by dihydroorotase: Q5W13_10695.
* Orotate + 5-Phospho-alpha-D-ribose 1-diphosphate <=> Orotidine 5'-phosphate. Orotidine 5'-phosphate + Diphosphate <=> Orotate + 5-Phospho-alpha-D-ribose 1-diphosphate (R01870, EC 2.4.2.10). Catalysed by orotate phosphoribosyltransferase: pyrE (Q5W13_03255).
* Uracil => UMP. UMP + Diphosphate <=> Uracil + 5-Phospho-alpha-D-ribose 1-diphosphate (R00966, EC 2.4.2.9). Catalysed by uracil phosphoribosyltransferase: upp (Q5W13_00750); pyrimidine operon attenuation protein / uracil phosphoribosyltransferase: pyrR (Q5W13_02220), Q5W13_15160.
* UMP => Uridine. UMP + H2O <=> Uridine + Orthophosphate (R00963, EC 3.1.3.5). Catalysed by 5'-nucleotidase: Q5W13_17305; 5'/3'-nucleotidase: surE (Q5W13_05775).
* Uridine => UMP. ATP + Uridine <=> ADP + UMP (R00964, EC 2.7.1.48). Catalysed by uridine kinase: udk (Q5W13_23845).
* Uridine => UMP. UTP + Uridine <=> UDP + UMP (R00967). Catalysed by uridine kinase: udk.
* Uridine => UMP. GTP + Uridine <=> GDP + UMP (R00968, EC 2.7.1.48). Catalysed by uridine kinase: udk.
* Uridine => UMP. ITP + Uridine <=> IDP + UMP (R00970). Catalysed by uridine kinase: udk.
* Uridine <=> Uracil. Uridine + Orthophosphate <=> Uracil + alpha-D-Ribose 1-phosphate (R01876, EC 2.4.2.3). Catalysed by uridine phosphorylase: Q5W13_19730.
* Uridine => UMP. dGTP + Uridine <=> dGDP + UMP (R01880). Catalysed by uridine kinase: udk.
* Uridine => UMP. dTTP + Uridine <=> dTDP + UMP (R02097). Catalysed by uridine kinase: udk.
* Uridine => UMP. dCTP + Uridine <=> dCDP + UMP (R02327). Catalysed by uridine kinase: udk.
* Uridine => UMP. dUTP + Uridine <=> dUDP + UMP (R02332). Catalysed by uridine kinase: udk.
* dUMP => Deoxyuridine. dUMP + H2O <=> Deoxyuridine + Orthophosphate (R02102, EC 3.1.3.5). Catalysed by 5'-nucleotidase: Q5W13_17305; 5'/3'-nucleotidase: surE.
* Deoxyuridine => dUMP. ATP + Deoxyuridine <=> ADP + dUMP (R02099, EC 2.7.1.21). Catalysed by thymidine kinase: Q5W13_07525.
* Deoxyuridine <=> Uracil. Deoxyuridine + Orthophosphate <=> Uracil + 2-Deoxy-D-ribose 1-phosphate (R02484, EC 2.4.2.3). Catalysed by uridine phosphorylase: Q5W13_19730.
* dTMP => Thymidine. dTMP + H2O <=> Thymidine + Orthophosphate (R01569, EC 3.1.3.5). Catalysed by 5'-nucleotidase: Q5W13_17305; 5'/3'-nucleotidase: surE.
* Thymidine => dTMP. ATP + Thymidine <=> ADP + dTMP (R01567, EC 2.7.1.21). Catalysed by thymidine kinase: Q5W13_07525.
* Cytidine => CMP. ATP + Cytidine <=> ADP + CMP (R00513, EC 2.7.1.48). Catalysed by uridine kinase: udk.
* CMP => Cytidine. CMP + H2O <=> Cytidine + Orthophosphate (R00511, EC 3.1.3.5). Catalysed by 5'-nucleotidase: Q5W13_17305; 5'/3'-nucleotidase: surE.
* Cytidine => CMP. UTP + Cytidine <=> UDP + CMP (R00516). Catalysed by uridine kinase: udk.
* CMP <=> CDP. ATP + CMP <=> ADP + CDP (R00512, EC 2.7.4.25). Catalysed by CMP/dCMP kinase: cmk (Q5W13_02245).
* dCMP => dUMP. dCMP + H2O <=> dUMP + Ammonia (R01663, EC 3.5.4.12). Catalysed by dCMP deaminase: Q5W13_09320.
* dCMP => Deoxycytidine. dCMP + H2O <=> Deoxycytidine + Orthophosphate (R01664, EC 3.1.3.5). Catalysed by 5'-nucleotidase: Q5W13_17305; 5'/3'-nucleotidase: surE.
* dCMP <=> dCDP. ATP + dCMP <=> ADP + dCDP (R01665, EC 2.7.4.25). Catalysed by CMP/dCMP kinase: cmk.
* 2'-Deoxy-5-hydroxymethylcytidine-5'-diphosphate => 2'-Deoxy-5-hydroxymethylcytidine-5'-triphosphate. 2'-Deoxy-5-hydroxymethylcytidine-5'-diphosphate + ATP <=> 2'-Deoxy-5-hydroxymethylcytidine-5'-triphosphate + ADP (R00139, EC 2.7.4.6). Catalysed by nucleoside-diphosphate kinase: Q5W13_23935.
* Deoxycytidine => Deoxyuridine. Deoxycytidine + H2O <=> Deoxyuridine + Ammonia (R02485, EC 3.5.4.5). Catalysed by cytidine deaminase: cdd (Q5W13_04365).
* Cytidine => CMP. GTP + Cytidine <=> GDP + CMP (R00517, EC 2.7.1.48). Catalysed by uridine kinase: udk.
* Cytidine => CMP. dATP + Cytidine <=> dADP + CMP (R01548). Catalysed by uridine kinase: udk.
* Cytidine => Uridine. Cytidine + H2O <=> Uridine + Ammonia (R01878, EC 3.5.4.5). Catalysed by cytidine deaminase: cdd.
* Cytidine => CMP. dGTP + Cytidine <=> dGDP + CMP (R02091). Catalysed by uridine kinase: udk.
* Cytidine => CMP. dCTP + Cytidine <=> dCDP + CMP (R02371). Catalysed by uridine kinase: udk.
* Cytidine => CMP. dUTP + Cytidine <=> dUDP + CMP (R02372). Catalysed by uridine kinase: udk.
* 3'-UMP => Uridine. 3'-UMP + H2O <=> Uridine + Orthophosphate (R01877, EC 3.1.3.6). Catalysed by 5'/3'-nucleotidase: surE.
* 3'-CMP => Cytidine. 3'-CMP + H2O <=> Cytidine + Orthophosphate (R02370, EC 3.1.3.6). Catalysed by 5'/3'-nucleotidase: surE.

Modules complete in this genome
* Pyrimidine ribonucleotide biosynthesis, UMP => UDP/UTP,CDP/CTP (M00052)
